Organism: Trifolium pratense
Source: MapMan bin assignment (PLAZA 5.0)

Genes assigned to this bin (2):
- TPR.G26144
- TPR.G30011

MapMan bin: Amino acid metabolism > biosynthesis > glutamate family > glutamate-derived amino acids > arginine > argininosuccinate synthetase
Identifier: 4.1.1.1.2.3
Parent bin: Amino acid metabolism > biosynthesis > glutamate family > glutamate-derived amino acids > arginine
